Valine, leucine and isoleucine biosynthesis in Aliivibrio sp.
Subsystem of Aliivibrio_sp__A10_bc56__testmultiplegenomes_RAST_fbamodel_SEED_model (TheMEMOLab/SalmonMicrobialGenomeAtlas_SMGA), a genome-scale metabolic model of Aliivibrio sp.. It holds 11 reactions and 11 genes.
The model file names no subsystems; reactions are grouped by the subsystem or pathway that their identifiers have in BiGG, VMH, KEGG or MetaCyc, so a group may be only a fragment of its pathway.

1. 2 3 Dihydroxy 3 methylpentanoate NADP plus oxidoreductase isomerizing, EC 1.1.1.86
   NADP + 2,3-Dihydroxy-3-methylvalerate <=> NADPH + H+ + (R)-3-Hydroxy-3-methyl-2-oxopentanoate  (cytosol_0)
   Genes: Aliivibrio_sp._A10_bc56__testmultiplegenomes.RAST.CDS.1027

2. L-Valine:pyruvate aminotransferase, EC 2.6.1.66
   Pyruvate + L-Valine <=> L-Alanine + 3-Methyl-2-oxobutanoate  (cytosol_0)
   Genes: Aliivibrio_sp._A10_bc56__testmultiplegenomes.RAST.CDS.1086

3. acetyl CoA 3 methyl 2 oxobutanoate C acetyltransferase thioester hydrolysing carboxymethyl forming, EC 2.3.3.13, 4.1.3.12
   H2O + Acetyl-CoA + 3-Methyl-2-oxobutanoate => CoA + H+ + 2-Isopropylmalate  (cytosol_0)
   Genes: Aliivibrio_sp._A10_bc56__testmultiplegenomes.RAST.CDS.1351

4. 2-Isopropylmalate hydro-lyase, EC 4.2.1.33
   2-Isopropylmalate <=> H2O + 2-Isopropylmaleate  (cytosol_0)
   Genes: Aliivibrio_sp._A10_bc56__testmultiplegenomes.RAST.CDS.1348 or (Aliivibrio_sp._A10_bc56__testmultiplegenomes.RAST.CDS.1348 and Aliivibrio_sp._A10_bc56__testmultiplegenomes.RAST.CDS.1349) or Aliivibrio_sp._A10_bc56__testmultiplegenomes.RAST.CDS.1349

5. 3-Isopropylmalate hydro-lyase, EC 4.2.1.33
   3-Isopropylmalate <=> H2O + 2-Isopropylmaleate  (cytosol_0)
   Genes: Aliivibrio_sp._A10_bc56__testmultiplegenomes.RAST.CDS.1348 or (Aliivibrio_sp._A10_bc56__testmultiplegenomes.RAST.CDS.1348 and Aliivibrio_sp._A10_bc56__testmultiplegenomes.RAST.CDS.1349) or Aliivibrio_sp._A10_bc56__testmultiplegenomes.RAST.CDS.1349

6. 3-Isopropylmalate:NAD+ oxidoreductase, EC 1.1.1.85
   NAD + 3-Isopropylmalate <=> NADH + H+ + 2-isopropyl-3-oxosuccinate  (cytosol_0)
   Genes: Aliivibrio_sp._A10_bc56__testmultiplegenomes.RAST.CDS.1350

7. 2-Oxo-4-methyl-3-carboxypentanoate decarboxylation
   H+ + 2-isopropyl-3-oxosuccinate => CO2 + 4MOP  (cytosol_0)
   Genes: unknown gene

8. 2 3 Dihydroxy 3 methylpentanoate hydro lyase, EC 4.2.1.9
   2,3-Dihydroxy-3-methylvalerate => H2O + 3MOP  (cytosol_0)
   Genes: Aliivibrio_sp._A10_bc56__testmultiplegenomes.RAST.CDS.1056

9. 2R 3S 3 methylmalate NAD plus oxidoreductase, EC 1.1.1.85
   NADH + CO2 + 2-Oxobutyrate <=> NAD + D-erythro-3-Methylmalate  (cytosol_0)
   Genes: Aliivibrio_sp._A10_bc56__testmultiplegenomes.RAST.CDS.1350

10. 2 3 Dihydroxy 3 methylbutanoate NADP plus oxidoreductase isomerizing, EC 1.1.1.86
   NADP + 2,3-Dihydroxy-isovalerate <=> NADPH + H+ + 2-Oxo-3-hydroxyisovalerate  (cytosol_0)
   Genes: Aliivibrio_sp._A10_bc56__testmultiplegenomes.RAST.CDS.1027

11. pyruvate 2 oxobutanoate acetaldehydetransferase decarboxylating, EC 2.2.1.6
   Pyruvate + H+ + 2-Oxobutyrate => CO2 + 2-Aceto-2-hydroxybutanoate  (cytosol_0)
   Genes: (Aliivibrio_sp._A10_bc56__testmultiplegenomes.RAST.CDS.1054 or Aliivibrio_sp._A10_bc56__testmultiplegenomes.RAST.CDS.752) or (Aliivibrio_sp._A10_bc56__testmultiplegenomes.RAST.CDS.1055 or Aliivibrio_sp._A10_bc56__testmultiplegenomes.RAST.CDS.751)